IMP biosynthesis via de novo pathway in Agrobacterium albertimagni AOL15

Class: Purine metabolism. Proteins placed by automatic annotation (unreviewed entries).

Sub-pathway: IMP from 5-formamido-1-(5-phospho-D-ribosyl)imidazole-4-carboxamide
Step 1 of 1: IMP cyclohydrolase (EC 3.5.4.10); phosphoribosylaminoimidazolecarboxamide formyltransferase (EC 2.1.2.3). Genes: purH (QWE_01220, K2QZT4)
  IMP + H2O = 5-formamido-1-(5-phospho-D-ribosyl)imidazole-4-carboxamide [RHEA:18445]
  (6R)-10-formyltetrahydrofolate + 5-amino-1-(5-phospho-beta-D-ribosyl)imidazole-4-carboxamide = 5-formamido-1-(5-phospho-D-ribosyl)imidazole-4-carboxamide + (6S)-5,6,7,8-tetrahydrofolate [RHEA:22192]

Sub-pathway: N(1)-(5-phospho-D-ribosyl)glycinamide from 5-phospho-alpha-D-ribose 1-diphosphate
Step 1 of 2: amidophosphoribosyltransferase (EC 2.4.2.14). Genes: purF (QWE_17108, K2QTB9)
  5-phospho-beta-D-ribosylamine + L-glutamate + diphosphate = 5-phospho-alpha-D-ribose 1-diphosphate + L-glutamine + H2O [RHEA:14905]
Step 2 of 2: phosphoribosylamine--glycine ligase (EC 6.3.4.13). Genes: purD (QWE_13353, K2PE85)
  5-phospho-beta-D-ribosylamine + glycine + ATP = N(1)-(5-phospho-beta-D-ribosyl)glycinamide + ADP + phosphate + H(+) [RHEA:17453]

Sub-pathway: N(2)-formyl-N(1)-(5-phospho-D-ribosyl)glycinamide from N(1)-(5-phospho-D-ribosyl)glycinamide (10-formyl THF route)
Step 1 of 1: phosphoribosylglycinamide formyltransferase 1 (EC 2.1.2.2). Genes: purN (QWE_17408, K2QTF2)
  N(1)-(5-phospho-beta-D-ribosyl)glycinamide + (6R)-10-formyltetrahydrofolate = N(2)-formyl-N(1)-(5-phospho-beta-D-ribosyl)glycinamide + (6S)-5,6,7,8-tetrahydrofolate + H(+) [RHEA:15053]

Sub-pathway: 5-amino-1-(5-phospho-D-ribosyl)imidazole from N(2)-formyl-N(1)-(5-phospho-D-ribosyl)glycinamide
Step 1 of 2: phosphoribosylformylglycinamidine synthase (EC 6.3.5.3). Genes: purS (QWE_10757, K2PFL3), purL (QWE_10727, K2QWG9)
  N(2)-formyl-N(1)-(5-phospho-beta-D-ribosyl)glycinamide + L-glutamine + ATP + H2O = 2-formamido-N(1)-(5-O-phospho-beta-D-ribosyl)acetamidine + L-glutamate + ADP + phosphate + H(+) [RHEA:17129]
Step 1 of 2: phosphoribosylformylglycinamidine synthase (EC 6.3.5.3); glutaminase (EC 3.5.1.2). Genes: purQ (QWE_10747, K2QF85)
  N(2)-formyl-N(1)-(5-phospho-beta-D-ribosyl)glycinamide + L-glutamine + ATP + H2O = 2-formamido-N(1)-(5-O-phospho-beta-D-ribosyl)acetamidine + L-glutamate + ADP + phosphate + H(+) [RHEA:17129]
  L-glutamine + H2O = L-glutamate + NH4(+) [RHEA:15889]
Step 2 of 2: phosphoribosylformylglycinamidine cyclo-ligase (EC 6.3.3.1). Genes: purM (QWE_17413, K2PBZ0)
  2-formamido-N(1)-(5-O-phospho-beta-D-ribosyl)acetamidine + ATP = 5-amino-1-(5-phospho-beta-D-ribosyl)imidazole + ADP + phosphate + H(+) [RHEA:23032]

Sub-pathway: 5-amino-1-(5-phospho-D-ribosyl)imidazole-4-carboxylate from 5-amino-1-(5-phospho-D-ribosyl)imidazole (N5-CAIR route)
Step 1 of 2: 5-(carboxyamino)imidazole ribonucleotide synthase (EC 6.3.4.18). Genes: purK (QWE_14387, K2QUF2)
  5-amino-1-(5-phospho-beta-D-ribosyl)imidazole + hydrogencarbonate + ATP = 5-carboxyamino-1-(5-phospho-D-ribosyl)imidazole + ADP + phosphate + 2 H(+) [RHEA:19317]
Step 2 of 2: 5-(carboxyamino)imidazole ribonucleotide mutase (EC 5.4.99.18). Genes: purE (QWE_14382, K2QCM9)
  5-carboxyamino-1-(5-phospho-D-ribosyl)imidazole + H(+) = 5-amino-1-(5-phospho-D-ribosyl)imidazole-4-carboxylate [RHEA:13193]

Sub-pathway: 5-amino-1-(5-phospho-D-ribosyl)imidazole-4-carboxamide from 5-amino-1-(5-phospho-D-ribosyl)imidazole-4-carboxylate
Step 1 of 2: phosphoribosylaminoimidazolesuccinocarboxamide synthase (EC 6.3.2.6). Genes: purC (QWE_21496, K2P911), purC (QWE_10762, K2Q7K4)
  5-amino-1-(5-phospho-D-ribosyl)imidazole-4-carboxylate + L-aspartate + ATP = (2S)-2-[5-amino-1-(5-phospho-beta-D-ribosyl)imidazole-4-carboxamido]succinate + ADP + phosphate + 2 H(+) [RHEA:22628]
Step 2 of 2: adenylosuccinate lyase (EC 4.3.2.2). Genes: QWE_10797 (K2QF94)
  (2S)-2-[5-amino-1-(5-phospho-beta-D-ribosyl)imidazole-4-carboxamido]succinate = 5-amino-1-(5-phospho-beta-D-ribosyl)imidazole-4-carboxamide + fumarate [RHEA:23920]
  N(6)-(1,2-dicarboxyethyl)-AMP = fumarate + AMP [RHEA:16853]

Sub-pathway: formate from 10-formyl-5,6,7,8-tetrahydrofolate
Step 1 of 1: formyltetrahydrofolate deformylase (EC 3.5.1.10). Genes: purU (QWE_21626, K2Q187)
  (6R)-10-formyltetrahydrofolate + H2O = (6S)-5,6,7,8-tetrahydrofolate + formate + H(+) [RHEA:19833]
